Ubiquinone biosynthesis in Geitlerinema PCC 7407

Genome GCF_000317045.1 (Cyanobacteriota); 7 of 9 orthologous groups present.

- UbiC, Chorismate lyase (COG3161; EC 4.1.3.40): GEI7407_RS11615 (WP_190274202.1, 207 aa)
  chorismate = 4-hydroxybenzoate + pyruvate
- UbiA, 4-hydroxybenzoate polyprenyltransferase (COG0382; EC 2.5.1.39): GEI7407_RS00345 (WP_015170140.1, 315 aa), GEI7407_RS01955 (WP_015170443.1, 347 aa), GEI7407_RS16625 (WP_015173365.1, 295 aa)
  an all-trans-polyprenyl diphosphate + 4-hydroxybenzoate = a 4-hydroxy-3-(all-trans-polyprenyl)benzoate + diphosphate
- UbiD, 3-polyprenyl-4-hydroxybenzoate decarboxylase catalytic subunit (COG0043; EC 4.1.1.98): GEI7407_RS01000 (WP_015170270.1, 503 aa)
  a 4-hydroxy-3-(all-trans-polyprenyl)benzoate + H(+) = a 2-(all-trans-polyprenyl)phenol + CO2
- UbiX, 3-polyprenyl-4-hydroxybenzoate decarboxylase partner subunit (COG0163; EC 2.5.1.129): GEI7407_RS03440 (WP_015170735.1, 218 aa)
  dimethylallyl phosphate + FMNH2 = prenylated FMNH2 + phosphate
- UbiH, 2-polyprenyl-6-methoxyphenol hydroxylase (COG0654; EC 1.14.13.240): GEI7407_RS04620 (WP_015170968.1, 422 aa), GEI7407_RS19125 (WP_015173866.1, 489 aa)
  a 2-(all-trans-polyprenyl)phenol + NADPH + O2 + H(+) = a 3-(all-trans-polyprenyl)benzene-1,2-diol + NADP(+) + H2O
- AarF, Probable protein kinase of UbiI (COG0661): GEI7407_RS06995 (WP_015171439.1, 684 aa), GEI7407_RS12280 (WP_223294425.1, 577 aa), GEI7407_RS13075 (WP_015172662.1, 550 aa), GEI7407_RS16635 (WP_015173367.1, 581 aa)
- UbiG, 2-polyprenyl-6-hydroxyphenol methylase (COG2227; EC 2.1.1.222): GEI7407_RS11750 (WP_015172400.1, 399 aa), GEI7407_RS15790 (WP_015173205.1, 206 aa), GEI7407_RS19020 (WP_015173846.1, 229 aa)
  a 3-(all-trans-polyprenyl)benzene-1,2-diol + S-adenosyl-L-methionine = a 2-methoxy-6-(all-trans-polyprenyl)phenol + S-adenosyl-L-homocysteine + H(+)
Not found in this genome: COQ7 (COG2941), COQ4 (COG5031)
